Retinol metabolism - Eulemur rufifrons (Bennett's brown lemur)
KEGG pathway eruf00830
Organism: Eulemur rufifrons (Bennett's brown lemur) (Eukaryotes > Animals > Mammals > Primates)
Projected from a reference pathway through KEGG orthologs, so not all of it need apply to this organism.
Only part of this genome's gene assignments is listed here.
Class: Metabolism > Metabolism of cofactors and vitamins

[Reactions]
  beta-Carotene => Retinal. beta-Carotene + Oxygen <=> 2 Retinal (R00032, EC 1.13.11.63). Catalysed by beta-carotene 15,15'-dioxygenase: BCO1 (138402108).
  Retinoate => all-trans-Retinoyl-beta-glucuronide. Retinoate + UDP-glucuronate <=> all-trans-Retinoyl-beta-glucuronide + UDP (R02902, EC 2.4.1.17). Catalysed by glucuronosyltransferase: 138374863, 138381535, 138381551, 138381556, 138383295.
  Retinoate => all-trans-18-Hydroxyretinoic acid. Retinoate + [Reduced NADPH---hemoprotein reductase] + Oxygen <=> all-trans-18-Hydroxyretinoic acid + [Oxidized NADPH---hemoprotein reductase] + H2O (R08390, EC 1.14.14.1, 1.14.14.-). Catalysed by cytochrome P450 family 1 subfamily A1: CYP1A1 (138374535); cytochrome P450 family 2 subfamily A: 138374920; cytochrome P450 family 2 subfamily B: 138374639, 138374643, 138374644, 138374921; cytochrome P450 family 3 subfamily A: 138394477; cytochrome P450 family 26 subfamily A: CYP26A1 (138376267); cytochrome P450 family 26 subfamily B: CYP26B1 (138399972); cytochrome P450 family 26 subfamily C: CYP26C1 (138376605); cytochrome P450 family 2 subfamily B6: 138374640.
  Retinoate => all-trans-5,6-Epoxyretinoic acid. Retinoate + NADPH + H+ + Oxygen <=> all-trans-5,6-Epoxyretinoic acid + NADP+ + H2O (R08391, EC 1.14.14.1, 1.14.14.-). Catalysed by cytochrome P450 family 2 subfamily A: 138374920; cytochrome P450 family 2 subfamily B: 138374639, 138374643, 138374644, 138374921; cytochrome P450 family 2 subfamily S1: CYP2S1 (138374553); cytochrome P450 family 3 subfamily A: 138394477; cytochrome P450 family 2 subfamily B6: 138374640.
  Retinoate => all-trans-4-Hydroxyretinoic acid. Retinoate + [Reduced NADPH---hemoprotein reductase] + Oxygen <=> all-trans-4-Hydroxyretinoic acid + [Oxidized NADPH---hemoprotein reductase] + H2O (R08392, EC 1.14.14.1, 1.14.14.-). Catalysed by cytochrome P450 family 1 subfamily A1: CYP1A1; cytochrome P450 family 1 subfamily A2: CYP1A2 (138391814); cytochrome P450 family 2 subfamily A: 138374920; cytochrome P450 family 2 subfamily B: 138374639, 138374643, 138374644, 138374921; cytochrome P450 family 2 subfamily S1: CYP2S1; cytochrome P450 family 2 subfamily W1: CYP2W1 (138394708); cytochrome P450 family 3 subfamily A: 138394477; cytochrome P450 family 26 subfamily A: CYP26A1; cytochrome P450 family 26 subfamily B: CYP26B1; cytochrome P450 family 26 subfamily C: CYP26C1; cytochrome P450 family 2 subfamily B6: 138374640.
  11-cis-Retinal <=> 11-cis-Retinol. 11-cis-Retinol + NAD+ <=> 11-cis-Retinal + NADH + H+ (R03048, EC 1.1.1.315, 1.1.1.-). Catalysed by 11-cis-retinol dehydrogenase / 3alpha-hydroxysteroid dehydrogenase: RDH5 (138396674); retinol dehydrogenase 10: RDH10 (138381329).
  11-cis-Retinol => 11-cis-Retinyl palmitate. Palmitoyl-CoA + 11-cis-Retinol <=> CoA + 11-cis-Retinyl palmitate (R08381, EC 2.3.1.76). Catalysed by diacylglycerol O-acyltransferase 1: DGAT1 (138381559).
  11-cis-Retinol => 11-cis-Retinyl palmitate. Palmitoylphosphatidylcholine + 11-cis-Retinol <=> 11-cis-Retinyl palmitate + 2-Acyl-sn-glycero-3-phosphocholine (R08389, EC 2.3.1.135). Catalysed by phosphatidylcholine-retinol O-acyltransferase: LRAT (138398912).
  11-cis-Retinal <=> 11-cis-Retinol. 11-cis-Retinol + NADP+ <=> 11-cis-Retinal + NADPH + H+ (R08380, EC 1.1.1.-). Catalysed by retinol dehydrogenase 10: RDH10.
  9-cis-Retinol <=> 9-cis-Retinal. 9-cis-Retinol + NAD+ <=> 9-cis-Retinal + NADH + H+ (R08382, EC 1.1.1.315). Catalysed by 11-cis-retinol dehydrogenase / 3alpha-hydroxysteroid dehydrogenase: RDH5.
  9-cis-Retinol <=> 9-cis-Retinal. 9-cis-Retinol + NADP+ <=> 9-cis-Retinal + NADPH + H+ (R08383, EC 1.1.1.-). Catalysed by dehydrogenase/reductase SDR family member 4: 138394024; retinol dehydrogenase 12: RDH12 (138380697).
  Retinol <=> Retinal. Retinol + NAD+ <=> Retinal + NADH + H+ (R02124, EC 1.1.1.1, 1.1.1.105). Catalysed by S-(hydroxymethyl)glutathione dehydrogenase / alcohol dehydrogenase: ADH5 (138393864); alcohol dehydrogenase 4: ADH4 (138393869); dehydrogenase/reductase SDR family member 7C: DHRS7C (138392539).
  Retinol => Retinyl ester. Acyl-CoA + Retinol <=> CoA + Retinyl ester (R02366, EC 2.3.1.76). Catalysed by diacylglycerol O-acyltransferase 1: DGAT1.
  Retinyl ester => Retinol. Retinyl palmitate + H2O <=> Retinol + Hexadecanoic acid (R02368, EC 3.1.1.-). Catalysed by patatin-like phospholipase domain-containing protein 4: PNPLA4 (138378347).
  Retinol <=> Retinyl palmitate. Palmitoyl-CoA + Retinol <=> CoA + Retinyl palmitate (R02367, EC 2.3.1.76). Catalysed by diacylglycerol O-acyltransferase 1: DGAT1.
  Retinol => all-trans-13,14-Dihydroretinol. all-trans-13,14-Dihydroretinol + Acceptor <=> Retinol + Reduced acceptor (R07163, EC 1.3.99.23). Catalysed by all-trans-retinol 13,14-reductase: RETSAT (138400034).
  Retinol <=> Retinal. Retinol + NADP+ <=> Retinal + NADPH + H+ (R08379, EC 1.1.1.300, 1.1.1.-). Catalysed by dehydrogenase/reductase SDR family member 4: 138394024; retinol dehydrogenase 8: RDH8 (138390159); retinol dehydrogenase 10: RDH10; retinol dehydrogenase 12: RDH12; retinol dehydrogenase 13: RDH13 (138374392).
  Retinol => Retinyl ester. Phosphatidylcholine + Retinol <=> 2-Acyl-sn-glycero-3-phosphocholine + Retinyl ester (R08387, EC 2.3.1.135). Catalysed by phosphatidylcholine-retinol O-acyltransferase: LRAT.
  Retinyl ester => 11-cis-Retinol. Retinyl ester + H2O <=> 11-cis-Retinol + Fatty acid (R08388, EC 3.1.1.64). Catalysed by retinoid isomerohydrolase / lutein isomerase: RPE65 (138389593).
  Retinol => all-trans-3,4-Didehydroretinol. Retinol + 2 Reduced adrenal ferredoxin + 2 H+ + Oxygen <=> all-trans-3,4-Didehydroretinol + 2 Oxidized adrenal ferredoxin + 2 H2O (R11952, EC 1.14.19.53). Catalysed by all-trans-retinol 3,4-desaturase: CYP27C1 (138387004).
